Organism: Salaquimonas pukyongi RR3-28, genome GCF_001953055.1 (Alphaproteobacteria); 6 of 7 orthologous groups of one pathway present.

- SsuD, Pyrimidine monooxygenase RutA (COG2141; EC 1.14.99.46): BVL55_RS11000 (WP_075996938.1, 344 aa)
- PncA, Ureidoacrylate amidohydrolase (COG1335; EC 3.5.1.110): BVL55_RS00150 (WP_162841422.1, 190 aa), BVL55_RS01765 (WP_075995465.1, 212 aa)
- RidA, Enamine deaminase RidA (COG0251; EC 3.5.99.10): BVL55_RS05230 (WP_075996023.1, 132 aa), BVL55_RS14900 (WP_075997563.1, 155 aa)
- NfnB, Malonic semialdehyde reductase (COG0778; EC 1.1.1.298): BVL55_RS05165 (WP_075996013.1, 229 aa), BVL55_RS05915 (WP_075996130.1, 192 aa), BVL55_RS08700 (WP_075996556.1, 224 aa)
- RutF, NADH-flavin reductase (COG1853; EC 1.5.1.42): BVL55_RS05920 (WP_075996131.1, 199 aa), BVL55_RS08765 (WP_075998034.1, 167 aa), BVL55_RS11005 (WP_205410786.1, 271 aa)
- UraA, Xanthine/uracil permease (COG2233): BVL55_RS10605 (WP_075996873.1, 452 aa)
Not found in this genome: YdfG (COG4221)

Pathway or system: Pyrimidine degradation.
